# ABC transporters - Riemerella anatipestifer ATCC 11845 = DSM 15868
KEGG pathway ran02010
Organism: Riemerella anatipestifer ATCC 11845 = DSM 15868 (Prokaryotes > Bacteria > Bacteroidota > Riemerella)
Derived from the reference map by orthology, which does not show that the pathway is active here.
Class: Environmental Information Processing > Membrane transport

The ATP-binding cassette (ABC) transporters form one of the largest known protein families, and are widespread in bacteria, archaea, and eukaryotes. They couple ATP hydrolysis to active transport of a wide variety of substrates such as ions, sugars, lipids, sterols, peptides, proteins, and drugs. The structure of a prokaryotic ABC transporter usually consists of three components; typically two integral membrane proteins each having six transmembrane segments, two peripheral proteins that bind and hydrolyze ATP, and a periplasmic (or lipoprotein) substrate-binding protein. Many of the genes for the three components form operons as in fact observed in many bacterial and archaeal genomes. On the other hand, in a typical eukaryotic ABC transporter, the membrane spanning protein and the ATP-binding protein are fused, forming a multi-domain protein with the membrane-spanning domain (MSD) and the nucleotide-binding domain (NBD).

Interactions and regulation (reference wiring, genes placed by orthology)
Lipoprotein is linked to the complex of Riean_0520 [lolD] + Riean_0544 [lolC_E_F]/Riean_1584 [lolC_E_F] (relation type not given).
Lipopolysaccharide is linked to the complex of Riean_1697 [lptB] + Riean_1228 [lptG] + Riean_0128 [lptF] (relation type not given).
Phospholipid is linked to the complex of Riean_0638 [mlaF] + Riean_0637 [mlaE] + Riean_0990 [mlaD] (relation type not given).

Genes
Riean_0990: Mammalian cell entry related domain protein [K02067]
Riean_0637: protein of unknown function DUF140 [K02066]
Riean_0638: ABC transporter related protein [K02065]
Riean_0544: protein of unknown function DUF214 [K09808]
Riean_1584: protein of unknown function DUF214 [K09808]
Riean_0520: ABC transporter related protein [K09810; EC 7.6.2.-]
Riean_0128: permease YjgP/YjgQ family protein [K07091]
Riean_1228: permease YjgP/YjgQ family protein [K11720]
Riean_1697: ABC transporter related protein [K06861; EC 7.5.2.5]
Riean_1669: nitrous oxide reductase maturation transmembrane protein NosY [K19341]
Riean_1670: ABC transporter related protein [K19340]
Riean_0012: cell division protein FtsX [K09811]
Riean_1007: ABC transporter related protein [K09812]
Riean_1475: ABC transporter related protein [K11085; EC 7.5.2.6]
Riean_0941: ABC transporter related protein [K18889]
Riean_1634: ABC transporter related protein [K18890]
